Cysteine Metabolism in Pararhizobium antarcticum 59
Subsystem of EMBL GEMs Pararhizobium antarcticum 59, a genome-scale metabolic model of Pararhizobium antarcticum 59. It holds 10 reactions and 20 genes.
The model file names no subsystems; reactions are grouped by the subsystem or pathway that their identifiers have in BiGG, VMH, KEGG or MetaCyc, so a group may be only a fragment of its pathway.

1. Alanyl aminopeptidase (cys-gly) (AMPTASECG), EC 3.4.13.18
   Cys-Gly + H2O → L-Cysteine + Glycine  (cytosol)
   Genes: WP_071831213.1 or WP_071832718.1 or WP_071834256.1

2. Cysteine Desulfhydrase (CYSDS), EC 4.4.1.8
   L-Cysteine + H2O → Hydrogen sulfide + Ammonium + Pyruvate  (cytosol)
   Genes: WP_071835828.1

3. Cysteine synthase (CYSS), EC 2.5.1.65
   O-Acetyl-L-serine + Hydrogen sulfide → Acetate + L-Cysteine + H+  (cytosol)
   Genes: WP_071831538.1 or WP_071831774.1 or WP_071835670.1

4. Sulfate adenyltransferase (SADT2), EC 2.7.7.4
   ATP + GTP + H2O + Sulfate → Adenosine 5'-phosphosulfate + GDP + Phosphate + Diphosphate  (cytosol)
   Genes: WP_071832764.1 or (WP_071832350.1 and WP_071832351.1)

5. Adenylyl-sulfate kinase (ADSK), EC 2.7.1.25
   Adenosine 5'-phosphosulfate + ATP → ADP + H+ + 3'-Phosphoadenylyl sulfate  (cytosol)
   Genes: WP_071833828.1

6. Phosphoadenylyl-sulfate reductase (thioredoxin) (PAPSR), EC 1.8.4.8
   3'-Phosphoadenylyl sulfate + Reduced thioredoxin → 2 H+ + Adenosine 3',5'-bisphosphate + Sulfite + Oxidized thioredoxin  (cytosol)
   Genes: WP_071832499.1

7. 3',5'-bisphosphate nucleotidase (BPNT), EC 3.1.3.7
   H2O + Adenosine 3',5'-bisphosphate → AMP + Phosphate  (cytosol)
   Genes: WP_071831487.1 or WP_071832655.1 or WP_071835780.1

8. Phosphoadenylyl-sulfate reductase (glutaredoxin) (PAPSR2), EC 1.8.4.8
   Glutaredoxin (reduced) + 3'-Phosphoadenylyl sulfate → Glutaredoxin (oxidized) + 2 H+ + Adenosine 3',5'-bisphosphate + Sulfite  (cytosol)
   Genes: WP_071834519.1 or WP_071835449.1

9. Serine O-acetyltransferase (SERAT), EC 2.3.1.30
   Acetyl-CoA + L-Serine ⇌ O-Acetyl-L-serine + CoA  (cytosol)
   Genes: WP_071834475.1 or WP_071835824.1

10. O-acetyl-L-serine sulfhydrylase (SLCYSS), EC 2.5.1.47
   O-Acetyl-L-serine + Thiosulfate → Acetate + S-Sulfo-L-cysteine  (cytosol)
   Genes: WP_071833463.1